A KEGG organism pathway
Organism: Marinagarivorans cellulosilyticus (Prokaryotes > Bacteria > other Gammaproteobacteria > Marinagarivorans)
Derived from the reference map by orthology, which does not show that the pathway is active here.
Only part of this genome's gene assignments is listed here.

[Interactions and regulation (reference wiring, genes placed by orthology)]
* MARGE09_P2472 [cheA] group (MARGE09_P2472 [cheA], MARGE09_P2660 [cheA], MARGE09_P3090 [cheA], MARGE09_P3243 [cheA], MARGE09_P3377 [cheA]) activates MARGE09_P2471 [cheY] group (MARGE09_P2471 [cheY], MARGE09_P2661 [cheY], MARGE09_P2768 [cheY], MARGE09_P3379 [cheY], MARGE09_P3475 [cheY], MARGE09_P3622 [cheY]), MARGE09_P2477 [cheB]/MARGE09_P3376 [cheB] and MARGE09_P3457 [cheV] by phosphorylation.
* MARGE09_P2477 [cheB]/MARGE09_P3376 [cheB] activates and inhibits MARGE09_P2704 [mcp]/MARGE09_P3757 [mcp] by demethylation.
* MARGE09_P2704 [mcp]/MARGE09_P3757 [mcp] activates MARGE09_P2472 [cheA] group.
* MARGE09_P2471 [cheY] group acts indirectly on MARGE09_P3444 [fliG].
* MARGE09_P2476 [cheD] activates MARGE09_P2704 [mcp]/MARGE09_P3757 [mcp].
* MARGE09_P2475 [cheR]/MARGE09_P3456 [cheR] activates and inhibits MARGE09_P2704 [mcp]/MARGE09_P3757 [mcp] by methylation.

[Genes]
* MARGE09_P2475: chemotaxis protein methyltransferase CheR [K00575; EC 2.1.1.80]
* MARGE09_P3456: chemotaxis protein methyltransferase CheR [K00575; EC 2.1.1.80]
* MARGE09_P3444: flagellar motor switch protein FliG [K02410]
* MARGE09_P2704: methyl-accepting chemotaxis protein [K03406]
* MARGE09_P3757: methyl-accepting chemotaxis protein [K03406]
* MARGE09_P2472: two-component system, chemotaxis family, sensor kinase CheA [K03407; EC 2.7.13.3]
* MARGE09_P2660: two-component system, chemotaxis family, sensor kinase CheA [K03407; EC 2.7.13.3]
* MARGE09_P3090: two-component system, chemotaxis family, sensor kinase CheA [K03407; EC 2.7.13.3]
* MARGE09_P3243: two-component system, chemotaxis family, sensor kinase CheA [K03407; EC 2.7.13.3]
* MARGE09_P3377: two-component system, chemotaxis family, sensor kinase CheA [K03407; EC 2.7.13.3]
* MARGE09_P2476: chemotaxis protein CheD [K03411; EC 3.5.1.44]
* MARGE09_P2477: two-component system, chemotaxis family, protein-glutamate methylesterase\/glutaminase [K03412; EC 3.1.1.61, 3.5.1.44]
* MARGE09_P3376: two-component system, chemotaxis family, protein-glutamate methylesterase\/glutaminase [K03412; EC 3.1.1.61, 3.5.1.44]
* MARGE09_P2471: two-component system, chemotaxis family, chemotaxis protein CheY [K03413]
* MARGE09_P2661: two-component system, chemotaxis family, chemotaxis protein CheY [K03413]
* MARGE09_P2768: two-component system, chemotaxis family, chemotaxis protein CheY [K03413]
* MARGE09_P3379: two-component system, chemotaxis family, chemotaxis protein CheY [K03413]
* MARGE09_P3475: two-component system, chemotaxis family, chemotaxis protein CheY [K03413]
* MARGE09_P3622: two-component system, chemotaxis family, chemotaxis protein CheY [K03413]
* MARGE09_P3457: two-component system, chemotaxis family, chemotaxis protein CheV [K03415]

This pathway is Bacterial chemotaxis - Marinagarivorans cellulosilyticus.
KEGG pathway marq02030
Class: Cellular Processes > Cell motility

Chemotaxis is the process by which cells sense chemical gradients in their environment and then move towards more favorable conditions. In chemotaxis, events at the receptors control autophosphorylation of the CheA histidine kinase, and the phosphohistidine is the substrate for the response regulator CheY, which catalyzes the transfer of the phosphoryl group to a conserved aspartate. The resulting CheY-P can interact with the switch mechanism in the motor. This interaction causes a change in behavior, such as in direction or speed of rotation of flagella.
